A KEGG organism pathway
Organism: Paraclostridium sordellii (Prokaryotes > Bacteria > Clostridia > Paraclostridium)
Projected from a reference pathway through KEGG orthologs, so not all of it need apply to this organism.
Only part of this genome's gene assignments is listed here.

## Reaction sequence 1 (genes listed for only part of it)
1) Glycine + Lipoylprotein <=> [Protein]-S8-aminomethyldihydrolipoyllysine + CO2 (R03425, EC 1.4.4.2). Catalysed by glycine cleavage system P protein (glycine dehydrogenase) subunit 1: RSJ16_05575; glycine cleavage system P protein (glycine dehydrogenase) subunit 2: RSJ16_05580.
2) [Protein]-S8-aminomethyldihydrolipoyllysine + Tetrahydrofolate <=> Dihydrolipoylprotein + 5,10-Methylenetetrahydrofolate + Ammonia. Reaction R04125.
3) Dihydrolipoylprotein <=> Lipoylprotein. Dihydrolipoylprotein + NAD+ <=> Lipoylprotein + NADH + H+ (R03815, EC 1.8.1.4). Catalysed by dihydrolipoyl dehydrogenase: RSJ16_15735.
4) From the substrate of step 2: Glycine + Tetrahydrofolate => Ammonia + 5,10-Methylenetetrahydrofolate. Glycine + Tetrahydrofolate + NAD+ <=> 5,10-Methylenetetrahydrofolate + Ammonia + CO2 + NADH + H+ (R01221, EC 1.4.1.27). Catalysed by glycine cleavage system P protein (glycine dehydrogenase) subunit 1: RSJ16_05575; glycine cleavage system P protein (glycine dehydrogenase) subunit 2: RSJ16_05580; dihydrolipoyl dehydrogenase: RSJ16_15735; glycine cleavage system H protein: RSJ16_15705.

## Further reactions
* Octanoyl-[acp] => [Glycine cleavage system H]-N6-octanoyl-L-lysine. Octanoyl-[acp] + Glycine cleavage system H <=> [Glycine cleavage system H]-N6-octanoyl-L-lysine + Acyl-carrier protein (R12428, EC 2.3.1.181). Catalysed by lipoyl(octanoyl) transferase: RSJ16_15685.
* Enzyme N6-(dihydrolipoyl)lysine <=> Enzyme N6-(lipoyl)lysine. Enzyme N6-(dihydrolipoyl)lysine + NAD+ <=> Enzyme N6-(lipoyl)lysine + NADH + H+ (R07618, EC 1.8.1.4). Catalysed by dihydrolipoyl dehydrogenase: RSJ16_15735.
* [Glycine cleavage system H]-N6-octanoyl-L-lysine <=> Dihydrolipoylprotein (R12691). Catalysed by lipoyl synthase: RSJ16_15690.

Name of this pathway: Lipoic acid metabolism - Paraclostridium sordellii
KEGG pathway psor00785
Class: Metabolism > Metabolism of cofactors and vitamins

## Modules complete in this genome
* Pyruvate oxidation, pyruvate => acetyl-CoA (M00307)
